A KEGG organism pathway
Organism: Flavobacterium alkalisoli (Prokaryotes > Bacteria > Bacteroidota > Flavobacterium)
Genes are placed on KEGG's reference pathway by orthology. The organism may not use every step.

Genes
- FUA48_13220: Ku protein [K10979]
- ligD (FUA48_13215): DNA ligase D [K01971; EC 6.5.1.1]

This pathway is Non-homologous end-joining - Flavobacterium alkalisoli.
KEGG pathway fak03450
Class: Genetic Information Processing > Replication and repair
